A KEGG organism pathway
Organism: Dinoroseobacter shibae (Prokaryotes > Bacteria > Alphaproteobacteria > Dinoroseobacter)
The steps and any description are KEGG's general ones. This genome's genes are matched to them by orthology.

Reactions
L-Formylkynurenine => L-Kynurenine. L-Formylkynurenine + H2O <=> Formate + L-Kynurenine (R01959, EC 3.5.1.9). Catalysed by arylformamidase: Dshi_2888.
3-Hydroxy-L-kynurenine => 3-Hydroxyanthranilate. 3-Hydroxy-L-kynurenine + H2O <=> 3-Hydroxyanthranilate + L-Alanine (R02668, EC 3.7.1.3). Catalysed by kynureninase: Dshi_1230.
3-Hydroxyanthranilate => Cinnavalininate. 2 3-Hydroxyanthranilate + 4 Oxygen <=> Cinnavalininate + 2 Superoxide + 2 Hydrogen peroxide + 2 H+ (R02670, EC 1.11.1.21). Catalysed by catalase-peroxidase: katG (Dshi_3801).
Indole-3-acetaldehyde => Indole-3-acetate. Indole-3-acetaldehyde + NAD+ + H2O <=> Indole-3-acetate + NADH + H+ (R02678, EC 1.2.1.3). Catalysed by aldehyde dehydrogenase (NAD+): ald (Dshi_3017), puuC (Dshi_3021), Dshi_1430.
3-Indoleacetonitrile => (Indol-3-yl)acetamide. (Indol-3-yl)acetamide <=> 3-Indoleacetonitrile + H2O (R04020, EC 4.2.1.84). Catalysed by nitrile hydratase subunit alpha: nthA (Dshi_1849); nitrile hydratase subunit beta: Dshi_1847, Dshi_1848.
L-Formylkynurenine => Formylanthranilate. L-Formylkynurenine + H2O <=> Formylanthranilate + L-Alanine (R03936, EC 3.7.1.3). Catalysed by kynureninase: Dshi_1230.
Formylanthranilate => Anthranilate. Formylanthranilate + H2O <=> Formate + Anthranilate (R00988, EC 3.5.1.9). Catalysed by arylformamidase: Dshi_2888.
L-Kynurenine => Anthranilate. L-Kynurenine + H2O <=> Anthranilate + L-Alanine (R00987, EC 3.7.1.3). Catalysed by kynureninase: Dshi_1230.
2-Oxoadipate => Glutaryl-CoA. 2-Oxoadipate + CoA + NAD+ <=> Glutaryl-CoA + CO2 + NADH + H+ (R01933, EC 1.2.1.-). Catalysed by dihydrolipoyl dehydrogenase: lpdV (Dshi_1811), lpdA (Dshi_1966), lpd (Dshi_2886); 2-oxoglutarate dehydrogenase E2 component (dihydrolipoamide succinyltransferase): sucB (Dshi_2884).
Glutaryl-CoA => Crotonoyl-CoA. Glutaryl-CoA + Electron-transferring flavoprotein <=> Crotonoyl-CoA + Reduced electron-transferring flavoprotein + CO2 (R02488, EC 1.3.8.6). Catalysed by glutaryl-CoA dehydrogenase: Dshi_2357.
Crotonoyl-CoA => (S)-3-Hydroxybutanoyl-CoA. (S)-3-Hydroxybutanoyl-CoA <=> Crotonoyl-CoA + H2O (R03026, EC 4.2.1.17). Catalysed by 3-hydroxyacyl-CoA dehydrogenase / enoyl-CoA hydratase / 3-hydroxybutyryl-CoA epimerase: fadJ (Dshi_0835).
(S)-3-Hydroxybutanoyl-CoA => Acetoacetyl-CoA. (S)-3-Hydroxybutanoyl-CoA + NAD+ <=> Acetoacetyl-CoA + NADH + H+ (R01975, EC 1.1.1.35). Catalysed by 3-hydroxyacyl-CoA dehydrogenase / enoyl-CoA hydratase / 3-hydroxybutyryl-CoA epimerase: fadJ.
Acetoacetyl-CoA => Acetyl-CoA. 2 Acetyl-CoA <=> CoA + Acetoacetyl-CoA (R00238, EC 2.3.1.9). Catalysed by acetyl-CoA C-acetyltransferase: atoB (Dshi_3066), bktB (Dshi_3331), thlA (Dshi_0074), fadA (Dshi_0836).
5-Hydroxy-N-formylkynurenine => 5-Hydroxykynurenine. 5-Hydroxy-N-formylkynurenine + H2O <=> 5-Hydroxykynurenine + Formate (R04911, EC 3.5.1.9). Catalysed by arylformamidase: Dshi_2888.
5-Hydroxyindoleacetaldehyde => 5-Hydroxyindoleacetate. 5-Hydroxyindoleacetaldehyde + NAD+ + H2O <=> 5-Hydroxyindoleacetate + H+ + NADH (R04903, EC 1.2.1.3). Catalysed by aldehyde dehydrogenase (NAD+): ald, puuC, Dshi_1430.

This pathway is Tryptophan metabolism - Dinoroseobacter shibae.
KEGG pathway dsh00380
Class: Metabolism > Amino acid metabolism
